Nucleotide Salvage Pathway in Lactobacillus alimentarius DSM 20249
Subsystem of EMBL GEMs Lactobacillus alimentarius DSM 20249, a genome-scale metabolic model of Lactobacillus alimentarius DSM 20249. It holds 55 reactions and 41 genes.
The model file names no subsystems; reactions are grouped by the subsystem or pathway that their identifiers have in BiGG, VMH, KEGG or MetaCyc, so a group may be only a fragment of its pathway.

reaction | equation | compartment | EC | gene rule | PMID
Adenylate kinase | AMP + ATP ⇌ 2 ADP | cytosol | 2.7.4.3 | WP_057738768.1 | -
Adentylate kinase (GTP) | AMP + GTP ⇌ ADP + GDP | cytosol | 2.7.4.4 | WP_057738105.1 | -
Adenylate cyclase | ATP → CAMP + Diphosphate | cytosol | 4.6.1.1 | - | -
3',5'-cyclic-nucleotide phosphodiesterase | CAMP + H2O → AMP + H+ | cytosol | 3.1.4.53 | WP_083477985.1 | -
Adenosine kinase | Adenosine + ATP → ADP + AMP + H+ | cytosol | 2.7.1.74 | WP_057736976.1 | -
ATP amine hydrolysis (spontaneous) | ATP + H+ + H2O → ITP + Ammonium | cytosol | 3.5.4.18 | none (spontaneous) | -
Adentylate kinase (ITP) | AMP + ITP ⇌ ADP + IDP | cytosol | - | - | -
Nucleoside-triphosphatase (ITP) | H2O + ITP → H+ + IDP + Phosphate | cytosol | 3.6.1.5 | WP_057740119.1 | -
Nucleoside triphosphate pyrophosphorylase (itp) | H2O + ITP → H+ + IMP + Diphosphate | cytosol | 3.6.1.8 | WP_057739042.1 | -
Cytosine deaminase | Cytosine + H+ + H2O → Ammonium + Uracil | cytosol | 3.5.4.1 | WP_057738236.1 | -
Uracil phosphoribosyltransferase | 5-Phospho-alpha-D-ribose 1-diphosphate + Uracil → Diphosphate + UMP | cytosol | 2.4.2.9 | WP_057739258.1 or WP_057739618.1 | -
5'-nucleotidase (UMP) | H2O + UMP → Phosphate + Uridine | cytosol | 3.1.3.5 | WP_083477984.1 | -
UMP kinase | ATP + UMP ⇌ ADP + UDP | cytosol | 2.7.4.4 | WP_057739440.1 or WP_057740199.1 | -
Cytidine deaminase | Cytidine + H+ + H2O → Ammonium + Uridine | cytosol | 3.5.4.5 | WP_083477966.1 | -
Cytidylate kinase (CMP) | ATP + CMP ⇌ ADP + CDP | cytosol | 2.7.4.25 | WP_057739440.1 | -
Ribonucleoside-diphosphate reductase (CDP) | CDP + Reduced thioredoxin → DCDP + H2O + Oxidized thioredoxin | cytosol | 1.17.4.1 | WP_083477885.1 or (WP_057738115.1 and WP_057738117.1) | -
Cytidylate kinase (dCMP) | ATP + DCMP ⇌ ADP + DCDP | cytosol | 2.7.4.25 | WP_057739440.1 | -
Deoxyadenylate kinase | ATP + DAMP ⇌ ADP + DADP | cytosol | 2.7.4.3 | WP_057738768.1 or WP_057739459.1 | -
Deoxyguanylate kinase (dGMP:ATP) | ATP + DGMP ⇌ ADP + DGDP | cytosol | 2.7.4.8 | WP_057738105.1 or WP_057740105.1 | -
Nucleoside-diphosphate kinase (ATP:dGDP) | ATP + DGDP ⇌ ADP + DGTP | cytosol | 2.7.4.6 | - | -
Diguanylate cyclase | 2 GTP → 2 Diphosphate + Cyclic diguanosine monophosphate | cytosol | - | WP_057736601.1 or WP_057736606.1 or WP_057736760.1 or WP_057736788.1 or WP_057737053.1 or WP_057737172.1 or WP_057737364.1 or WP_057737737.1 or WP_057739360.1 or WP_057740032.1 | -
GTP amine hydrolysis (spontaneous) | GTP + H+ + H2O → Ammonium + XTP | cytosol | - | none (spontaneous) | -
Nucleoside triphosphate pyrophosphorylase (xtp) | H2O + XTP → H+ + Diphosphate + Xanthosine 5'-phosphate | cytosol | 3.6.1.66 | WP_057739042.1 | -
Guanine deaminase | Guanine + H+ + H2O → Ammonium + Xanthine | cytosol | 3.5.4.3 | WP_057737390.1 or WP_057739362.1 | -
Xanthine phosphoribosyltransferase | 5-Phospho-alpha-D-ribose 1-diphosphate + Xanthine → Diphosphate + Xanthosine 5'-phosphate | cytosol | 2.4.2.8 | WP_057738630.1 or WP_057739167.1 | -
Guanine phosphoribosyltransferase | Guanine + 5-Phospho-alpha-D-ribose 1-diphosphate → GMP + Diphosphate | cytosol | 2.4.2.8 | WP_025085743.1 or WP_057738714.1 or WP_057739167.1 | -
Guanylate kinase (GMP:ATP) | ATP + GMP ⇌ ADP + GDP | cytosol | 2.7.4.8 | WP_057738105.1 or WP_057740105.1 | -
Inosine hydrolase | H2O + Inosine → Hypoxanthine + D-Ribose | cytosol | 3.2.2.8 | WP_057737193.1 | -
Hypoxanthine phosphoribosyltransferase (Hypoxanthine) | Hypoxanthine + 5-Phospho-alpha-D-ribose 1-diphosphate → IMP + Diphosphate | cytosol | 2.4.2.8 | WP_057738714.1 | -
Linear diguanylate phosphodiesterase | H2O + 5-Phosphoguanylyl(3->5)guanosine → 2 GMP + H+ | cytosol | - | - | -
Nucleoside-diphosphate kinase (ATP:UDP) | ATP + UDP ⇌ ADP + UTP | cytosol | 2.7.4.6 | - | -
Ribonucleoside triphosphate reductase  UTP | Reduced thioredoxin + UTP → DUTP + H2O + Oxidized thioredoxin | cytosol | 1.17.4.2 | WP_025084477.1 | -
DUTP diphosphatase | DUTP + H2O → DUMP + H+ + Diphosphate | cytosol | 3.6.1.23 | WP_057739105.1 | -
5'-nucleotidase (dUMP) | DUMP + H2O → Deoxyuridine + Phosphate | cytosol | 3.1.3.89 | WP_083477984.1 | -
Deoxyuridine kinase (ATP:Deoxyuridine) | ATP + Deoxyuridine → ADP + DUMP + H+ | cytosol | 2.7.1.21 | WP_057739254.1 | -
Thymidylate synthase | DUMP + 5,10-Methylenetetrahydrofolate → 7,8-Dihydrofolate + DTMP | cytosol | 2.1.1.45 | WP_057739466.1 | -
DTMP kinase | ATP + DTMP ⇌ ADP + DTDP | cytosol | 2.7.4.9 | WP_057739085.1 | -
Nucleoside-diphosphate kinase (ATP:dTDP) | ATP + DTDP ⇌ ADP + DTTP | cytosol | 2.7.4.6 | - | -
5'-nucleotidase (dTMP) | DTMP + H2O → Phosphate + Thymidine | cytosol | 3.1.3.89 | WP_083477984.1 | -
Thymidine kinase (ATP:thymidine) | ATP + Thymidine → ADP + DTMP + H+ | cytosol | 2.7.1.21 | WP_057739254.1 | -
Uridylate kinase (dUMP) | ATP + DUMP ⇌ ADP + DUDP | cytosol | 2.7.4.9 | WP_057739085.1 or WP_057739440.1 or WP_057740199.1 | -
Nicotinate-nucleotide adenylyltransferase | ATP + H+ + Nicotinate D-ribonucleotide ⇌ Deamino-NAD+ + Diphosphate | cytosol | 2.7.7.18 | WP_057740018.1 | -
5'-nucleotidase (dCMP) | DCMP + H2O → Deoxycytidine + Phosphate | cytosol | 3.1.3.89 | - | -
Deoxycytidine deaminase | Deoxycytidine + H+ + H2O → Deoxyuridine + Ammonium | cytosol | 3.5.4.5 | WP_083477966.1 | -
Nucleoside-triphosphatase (GTP) | GTP + H2O → GDP + H+ + Phosphate | cytosol | 3.6.5.6 | WP_057740119.1 | -
Nucleoside-triphosphatase (CTP) | CTP + H2O → CDP + H+ + Phosphate | cytosol | 3.6.1.5 | WP_057740119.1 | -
Purine-nucleoside phosphorylase (Deoxyadenosine) | Deoxyadenosine + Phosphate ⇌ 2-Deoxy-D-ribose 1-phosphate + Adenine | cytosol | 2.4.2.1 | - | -
Adenine phosphoribosyltransferase | Adenine + 5-Phospho-alpha-D-ribose 1-diphosphate → AMP + Diphosphate | cytosol | 2.4.2.8 | WP_025085743.1 or WP_057739167.1 | -
Ribonucleoside-diphosphate reductase (ADP) | ADP + Reduced thioredoxin → DADP + H2O + Oxidized thioredoxin | cytosol | 1.17.4.1 | WP_083477885.1 | -
Ribonucleoside-diphosphate reductase (GDP) | GDP + Reduced thioredoxin → DGDP + H2O + Oxidized thioredoxin | cytosol | 1.17.4.1 | WP_083477885.1 or (WP_057738115.1 and WP_057738117.1) | -
Ribonucleoside-diphosphate reductase (UDP) | Reduced thioredoxin + UDP → DUDP + H2O + Oxidized thioredoxin | cytosol | 1.17.4.1 | WP_083477885.1 | -
Ribonucleoside triphosphate reductase  ATP | ATP + Reduced thioredoxin → DATP + H2O + Oxidized thioredoxin | cytosol | 1.17.4.2 | WP_025084477.1 | -
Ribonucleoside triphosphate reductase  GTP | GTP + Reduced thioredoxin → DGTP + H2O + Oxidized thioredoxin | cytosol | 1.17.4.2 | WP_025084477.1 | -
Ribonucleoside triphosphate reductase  CTP | CTP + Reduced thioredoxin → DCTP + H2O + Oxidized thioredoxin | cytosol | 1.17.4.2 | WP_025084477.1 | -
Xanthosine hydrolase | H2O + Xanthosine → D-Ribose + Xanthine | cytosol | 3.2.2.1 | WP_057737193.1 | -